Folate metabolism in Anaeroglobus geminatus F0357
Subsystem of AGORA2 Anaeroglobus geminatus F0357, a genome-scale metabolic model of Anaeroglobus geminatus F0357, version 2.01. It holds 19 reactions and 11 genes.

reaction | equation | compartment | EC | gene rule | PMID
DAPMDH: Meso-diaminopimelate D-dehydrogenase | meso-2,6-Diaminoheptanedioate + H2O + NADP+ ⇌ H+ + L-2-Amino-6-oxopimelate + NADPH + Ammonium | cytosol | 1.4.1.16 | HMPREF0080_RS00705 | -
DHPS: dihydropteroate synthase | 2-Amino-4-hydroxy-6-hydroxymethyl-7,8-dihydropteridine + 4-Aminobenzoate → Dihydropteroate + H2O | cytosol | 2.5.1.15 | HMPREF0080_RS04245 | -
DHFS: dihydrofolate synthase | ATP + Dihydropteroate + L-glutamate → ADP + 7,8-Dihydrofolate + H+ + phosphate | cytosol | 6.3.2.12 | HMPREF0080_RS05750 and HMPREF0080_RS05750 | -
DHFOR2: dihydrofolate reductase | 7,8-Dihydrofolate + NADP+ ⇌ Folate + NADPH | cytosol | 1.5.1.3 | HMPREF0080_RS04655 | -
DHFR: Dihydrofolate Reductase | 7,8-Dihydrofolate + H+ + NADPH ⇌ NADP+ + 5,6,7,8-Tetrahydrofolate | cytosol | 1.5.1.3 | HMPREF0080_RS04655 | -
FPGS_tm: TetrahydrofolateL-glutamate gamma-ligase (ADP-forming) | ATP + L-glutamate + 5,6,7,8-Tetrahydrofolate → ADP + H+ + phosphate + Tetrahydrofolyl-[Glu](2) | cytosol | 6.3.2.17 | HMPREF0080_RS05750 and HMPREF0080_RS05750 | -
FTHFL: Formate-Tetrahydrofolate Ligase | ATP + Formate + 5,6,7,8-Tetrahydrofolate → 10-Formyltetrahydrofolate + ADP + phosphate | cytosol | 6.3.2.17 | HMPREF0080_RS06365 | -
FPGS7: Folylpolyglutamate Synthetase (10Fthf) | 10-Formyltetrahydrofolate + ATP + 4 L-glutamate → 10-formyltetrahydrofolate-[Glu](5) + ADP + 3 H2O + H+ + phosphate | cytosol | 6.3.2.17 | HMPREF0080_RS05750 and HMPREF0080_RS05750 | -
MTHFC: Methenyltetrahydrofolate Cyclohydrolase | H2O + 5,10-Methenyltetrahydrofolate ⇌ 10-Formyltetrahydrofolate + H+ | cytosol | 3.5.4.9 | HMPREF0080_RS06365 or (HMPREF0080_RS03485 and HMPREF0080_RS03485) | -
FORTHFC: Formiminotetrahydrofolate Cyclodeaminase (Ec 4.3.1.4) | 5-Formiminotetrahydrofolate + 2 H+ ⇌ 5,10-Methenyltetrahydrofolate + Ammonium | cytosol | 3.2.1.18 | HMPREF0080_RS06360 | -
MTHFD: Methylenetetrahydrofolate Dehydrogenase (NADP) | 5,10-Methylenetetrahydrofolate + NADP+ ⇌ 5,10-Methenyltetrahydrofolate + NADPH | cytosol | 1.5.1.5 | HMPREF0080_RS03485 and HMPREF0080_RS03485 | -
FTHFCL: 5-Formethyltetrahydrofolate Cyclo-Ligase | 5-formyltetrahydrofolate(2-) + ATP → ADP + 5,10-Methenyltetrahydrofolate + phosphate | cytosol | 6.3.3.2 | HMPREF0080_RS01495 | -
HPPK: 2-amino-4-hydroxy-6-hydroxymethyldihydropteridine diphosphokinase | 2-Amino-4-hydroxy-6-hydroxymethyl-7,8-dihydropteridine + ATP → 2-Amino-4-hydroxy-6-hydroxymethyl-7,8-dihydropteridine diphosphate + AMP + H+ | cytosol | 2.7.6.3 | HMPREF0080_RS09400 | -
FOLD3: dihydropteroate synthase | 2-Amino-4-hydroxy-6-hydroxymethyl-7,8-dihydropteridine diphosphate + 4-Aminobenzoate → Dihydropteroate + Diphosphate | cytosol | 2.5.1.15 | HMPREF0080_RS04245 | -
METFR: methylenetetrahydrofolate reductase NADPH2 | 5-Methyltetrahydrofolate + NADP+ ⇌ 2 H+ + 5,10-Methylenetetrahydrofolate + NADPH | cytosol | 1.5.1.20 | HMPREF0080_RS05600 | -
r0120: GTP 7, 8-8, 9-Dihydrolase | GTP + H2O → Formamidopyrimidine nucleoside triphosphate | cytosol | 3.5.4.16 | HMPREF0080_RS04250 | -
r0775: Formamidopyrimidine Nucleoside Triphosphate 7, 8-8, 9-Dihydrolase | Formamidopyrimidine nucleoside triphosphate + H2O → 2,5-Diaminopyrimidine nucleoside triphosphate + Formate + H+ | cytosol | 3.5.4.16 | HMPREF0080_RS04250 | -
r0777: GTP 7, 8-8, 9-Dihydrolase | 2,5-Diaminopyrimidine nucleoside triphosphate → 2,5-Diamino-6-(5-triphosphoryl-3,4-trihydroxy-2-oxopentyl)- amino-4-oxopyrimidine | cytosol | 3.5.4.16 | HMPREF0080_RS04250 | -
r0708: 2-Amino-4-Hydroxy-6- (Erythro-1, 2, 3-Trihydroxypropyl) Dihydropteridine Triphosphate 7, 8-8, 9-Dihydrolase | 7,8-dihydroneopterin 3-triphosphate(4-) + H2O → 2,5-Diamino-6-(5-triphosphoryl-3,4-trihydroxy-2-oxopentyl)- amino-4-oxopyrimidine | cytosol | 3.5.4.16 | HMPREF0080_RS04250 | -